# Protein homeostasis > proteolysis > serine-type peptidase activities > S8-class protease (subtilisin) families

Organism: Digitaria exilis
Source: MapMan bin assignment (PLAZA 5.0)

Protein homeostasis > proteolysis > serine-type peptidase activities > S8-class protease (subtilisin) families > protease (SBT1) (14):
Dexi2B01G0017550, Dexi5A01G0033580, Dexi9A01G0024580, Dexi9B01G0007400, Dexi9A01G0007740, DexiUA01G0006350, Dexi2A01G0018750, Dexi3B01G0023480, Dexi1B01G0028050, Dexi6B01G0013500, Dexi5A01G0033570, DexiUA01G0006360, Dexi9B01G0023590, Dexi9B01G0011810

Protein homeostasis > proteolysis > serine-type peptidase activities > S8-class protease (subtilisin) families > protease (SBT2) (4):
- Dexi4A01G0022520
- Dexi4B01G0021780
- Dexi5B01G0028450
- Dexi7A01G0014240

Protein homeostasis > proteolysis > serine-type peptidase activities > S8-class protease (subtilisin) families > protease (SBT3) (3):
- Dexi2B01G0022710
- Dexi9B01G0045890
- Dexi2A01G0024060

Protein homeostasis > proteolysis > serine-type peptidase activities > S8-class protease (subtilisin) families > protease (SBT4) (3):
Dexi2A01G0005950, Dexi2A01G0006000, Dexi2A01G0008110

Protein homeostasis > proteolysis > serine-type peptidase activities > S8-class protease (subtilisin) families > protease (SBT5) (9):
- Dexi1A01G0008110
- Dexi2B01G0019630
- Dexi6A01G0010960
- Dexi5A01G0025740
- Dexi2A01G0020910
- Dexi1B01G0007820
- Dexi5B01G0026010
- Dexi2A01G0010270
- Dexi6B01G0009090

Protein homeostasis > proteolysis > serine-type peptidase activities > S8-class protease (subtilisin) families > protease (SBT6.1) (2):
Dexi4A01G0004770 Dexi4B01G0006150

Protein homeostasis > proteolysis > serine-type peptidase activities > S8-class protease (subtilisin) families > protease (SBT6.2) (2):
- Dexi1A01G0022600
- Dexi1B01G0021600

Identifier: 19.4.2.1
Parent bin: Protein homeostasis > proteolysis > serine-type peptidase activities
Child terms with annotated genes: Protein homeostasis > proteolysis > serine-type peptidase activities > S8-class protease (subtilisin) families > protease (SBT1) (14); Protein homeostasis > proteolysis > serine-type peptidase activities > S8-class protease (subtilisin) families > protease (SBT2) (4); Protein homeostasis > proteolysis > serine-type peptidase activities > S8-class protease (subtilisin) families > protease (SBT3) (3); Protein homeostasis > proteolysis > serine-type peptidase activities > S8-class protease (subtilisin) families > protease (SBT4) (3); Protein homeostasis > proteolysis > serine-type peptidase activities > S8-class protease (subtilisin) families > protease (SBT5) (9); Protein homeostasis > proteolysis > serine-type peptidase activities > S8-class protease (subtilisin) families > protease (SBT6.1) (2); Protein homeostasis > proteolysis > serine-type peptidase activities > S8-class protease (subtilisin) families > protease (SBT6.2) (2)
